Target: Hao1
Organism: Mus musculus (translated from human by orthology)
Evidence: text mining, prediction, high-throughput screens or automatic expansion of pathway diagrams; not curated as such by hand
Identifier: Q9WU19
Protein name: 2-Hydroxyacid oxidase 1

Text-mined or predicted regulation:
1. Transcription factors without a cited paper, each regulates transcription of Hao1: Cebpa, Ctcf, E2f1, Egr1, Esr1, Foxa1, Gata2, Gata3, Mitf, Runx1, Stat1, Tal1, Tfap2c, Tp53 [PAZAR, DoRothEA confidence D]; Hnf4a [ARACNe-GTEx, PAZAR, DoRothEA confidence D]